Cell cycle organisation > mitosis and meiosis > sister chromatid separation > cohesin regulator complex
Acer truncatum, MapMan bin assignment (PLAZA 5.0)

Identifier: 13.3.4.1
Parent bin: Cell cycle organisation > mitosis and meiosis > sister chromatid separation
Child terms with annotated genes: Cell cycle organisation > mitosis and meiosis > sister chromatid separation > cohesin regulator complex > component SMC1/TTN8 (1); Cell cycle organisation > mitosis and meiosis > sister chromatid separation > cohesin regulator complex > component SMC3/TTN7 (1); Cell cycle organisation > mitosis and meiosis > sister chromatid separation > cohesin regulator complex > mitotic-specific Kleisin-type component SCC1 (3); Cell cycle organisation > mitosis and meiosis > sister chromatid separation > cohesin regulator complex > meiotic-specific Kleisin-type component SYN1 (1); Cell cycle organisation > mitosis and meiosis > sister chromatid separation > cohesin regulator complex > component SCC3 (1)

Cell cycle organisation > mitosis and meiosis > sister chromatid separation > cohesin regulator complex > component SMC1/TTN8 (1):
- Atru.chr5.1694

Cell cycle organisation > mitosis and meiosis > sister chromatid separation > cohesin regulator complex > component SMC3/TTN7 (1):
- Atru.chr3.3038

Cell cycle organisation > mitosis and meiosis > sister chromatid separation > cohesin regulator complex > mitotic-specific Kleisin-type component SCC1 (3):
Atru.chr10.160, Atru.chr11.2668, Atru.chr6.2517

Cell cycle organisation > mitosis and meiosis > sister chromatid separation > cohesin regulator complex > meiotic-specific Kleisin-type component SYN1 (1):
Atru.chr12.77

Cell cycle organisation > mitosis and meiosis > sister chromatid separation > cohesin regulator complex > component SCC3 (1):
Atru.chr5.1294
